Pathway: beta-Alanine metabolism - Mycolicibacterium diernhoferi
KEGG pathway mdf00410
Organism: Mycolicibacterium diernhoferi (Prokaryotes > Bacteria > Actinomycetota > Mycolicibacterium)
Projected from a reference pathway through KEGG orthologs, so not all of it need apply to this organism.
Class: Metabolism > Metabolism of other amino acids

## Reactions
Propanoyl-CoA <=> Propenoyl-CoA. Propanoyl-CoA + Oxygen <=> Propenoyl-CoA + Hydrogen peroxide (R12356, EC 1.3.3.6). Catalysed by acyl-CoA oxidase: K0O62_18715.
Propenoyl-CoA <=> 3-Hydroxypropionyl-CoA. 3-Hydroxypropionyl-CoA <=> Propenoyl-CoA + H2O (R03045, EC 4.2.1.17). Catalysed by enoyl-CoA hydratase: K0O62_05765, K0O62_10455, K0O62_13715, K0O62_19980, K0O62_22810; 3-hydroxyacyl-CoA dehydrogenase / enoyl-CoA hydratase / 3-hydroxybutyryl-CoA epimerase: K0O62_05025, K0O62_24485.
3-Oxopropanoate => Acetyl-CoA. 3-Oxopropanoate + CoA + NAD+ <=> Acetyl-CoA + CO2 + NADH + H+ (R00705, EC 1.2.1.18, 1.2.1.27). Catalysed by malonate-semialdehyde dehydrogenase (acetylating) / methylmalonate-semialdehyde dehydrogenase: K0O62_06265, K0O62_28150.
3-Oxopropanoate => Acetyl-CoA. 3-Oxopropanoate + CoA + NADP+ <=> Acetyl-CoA + CO2 + NADPH + H+ (R00706, EC 1.2.1.18). Catalysed by malonate-semialdehyde dehydrogenase (acetylating) / methylmalonate-semialdehyde dehydrogenase: K0O62_06265, K0O62_28150.
beta-Alanine <=> 3-Oxopropanoate. beta-Alanine + 2-Oxoglutarate <=> 3-Oxopropanoate + L-Glutamate (R00908, EC 2.6.1.19, 2.6.1.55). Catalysed by 4-aminobutyrate aminotransferase / (S)-3-amino-2-methylpropionate transaminase / 5-aminovalerate transaminase: gabT (K0O62_02295), gabT (K0O62_12890); taurine---2-oxoglutarate transaminase: K0O62_28155.
beta-Alanine => Pantothenate. ATP + (R)-Pantoate + beta-Alanine <=> AMP + Diphosphate + Pantothenate (R02473, EC 6.3.2.1). Catalysed by pantoate--beta-alanine ligase: panC (K0O62_26245).
L-Aspartate => beta-Alanine. L-Aspartate <=> beta-Alanine + CO2 (R00489, EC 4.1.1.11, 4.1.1.15). Catalysed by aspartate 1-decarboxylase: K0O62_26240; glutamate decarboxylase: K0O62_06940.
3-Aminopropanal => beta-Alanine. 3-Aminopropanal + NAD+ + H2O <=> beta-Alanine + NADH + H+ (R00904, EC 1.2.1.3). Catalysed by aldehyde dehydrogenase (NAD+): K0O62_01210, K0O62_01915, K0O62_05635, K0O62_06800, K0O62_08225, K0O62_09855, K0O62_11205, K0O62_11505, K0O62_15880, K0O62_16080, K0O62_18985, K0O62_20445, K0O62_21545, K0O62_25055, K0O62_27350, K0O62_28330.
4-Aminobutyraldehyde => 4-Aminobutanoate. 4-Aminobutyraldehyde + NAD+ + H2O <=> 4-Aminobutanoate + NADH + H+ (R02549, EC 1.2.1.3). Catalysed by aldehyde dehydrogenase (NAD+): K0O62_01210, K0O62_01915, K0O62_05635, K0O62_06800, K0O62_08225, K0O62_09855, K0O62_11205, K0O62_11505, K0O62_15880, K0O62_16080, K0O62_18985, K0O62_20445, K0O62_21545, K0O62_25055, K0O62_27350, K0O62_28330.
1,3-Diaminopropane => 3-Aminopropanal. 1,3-Diaminopropane + Oxygen + H2O <=> 3-Aminopropanal + Ammonia + Hydrogen peroxide (R03139, EC 1.4.3.21). Catalysed by primary-amine oxidase: K0O62_11465, K0O62_14655.
